Histidine metabolism - Methylogaea oryzae
KEGG pathway moz00340
Organism: Methylogaea oryzae (Prokaryotes > Bacteria > other Gammaproteobacteria > Methylogaea)
Derived from the reference map by orthology, which does not show that the pathway is active here.
Only part of this genome's gene assignments is listed here.
Class: Metabolism > Amino acid metabolism

Histidine biosynthesis, PRPP => histidine (module M00026, complete in this genome)
1. 5-Phospho-alpha-D-ribose 1-diphosphate <=> 1-(5-Phospho-D-ribosyl)-ATP. 1-(5-Phospho-D-ribosyl)-ATP + Diphosphate <=> ATP + 5-Phospho-alpha-D-ribose 1-diphosphate (R01071, EC 2.4.2.17). Catalysed by ATP phosphoribosyltransferase: hisG (MoryE10_17930); ATP phosphoribosyltransferase regulatory subunit: hisZ (MoryE10_22750).
2. 1-(5-Phospho-D-ribosyl)-ATP => Phosphoribosyl-AMP. 1-(5-Phospho-D-ribosyl)-ATP + H2O <=> Phosphoribosyl-AMP + Diphosphate (R04035, EC 3.6.1.31). Catalysed by phosphoribosyl-ATP pyrophosphohydrolase: hisE (MoryE10_00170).
3. Phosphoribosyl-AMP => 5-(5-Phospho-D-ribosylaminoformimino)-1-(5-phosphoribosyl)-imidazole-4-carboxamide. Phosphoribosyl-AMP + H2O <=> 5-(5-Phospho-D-ribosylaminoformimino)-1-(5-phosphoribosyl)-imidazole-4-carboxamide (R04037, EC 3.5.4.19). Catalysed by phosphoribosyl-AMP cyclohydrolase: hisI (MoryE10_00160).
4. 5-(5-Phospho-D-ribosylaminoformimino)-1-(5-phosphoribosyl)-imidazole-4-carboxamide <=> N-(5'-Phospho-D-1'-ribulosylformimino)-5-amino-1-(5''-phospho-D-ribosyl)-4-imidazolecarboxamide (R04640, EC 5.3.1.16). Catalysed by phosphoribosylformimino-5-aminoimidazole carboxamide ribotide isomerase: MoryE10_04090.
5. N-(5'-Phospho-D-1'-ribulosylformimino)-5-amino-1-(5''-phospho-D-ribosyl)-4-imidazolecarboxamide => D-erythro-1-(Imidazol-4-yl)glycerol 3-phosphate. N-(5'-Phospho-D-1'-ribulosylformimino)-5-amino-1-(5''-phospho-D-ribosyl)-4-imidazolecarboxamide + L-Glutamine <=> D-erythro-1-(Imidazol-4-yl)glycerol 3-phosphate + 1-(5'-Phosphoribosyl)-5-amino-4-imidazolecarboxamide + L-Glutamate (R04558, EC 4.3.2.10). Catalysed by imidazole glycerol-phosphate synthase subunit HisF: hisF1 (MoryE10_00150); imidazole glycerol-phosphate synthase subunit HisH: hisH1 (MoryE10_00130).
6. D-erythro-1-(Imidazol-4-yl)glycerol 3-phosphate => 3-(Imidazol-4-yl)-2-oxopropyl phosphate. D-erythro-1-(Imidazol-4-yl)glycerol 3-phosphate <=> 3-(Imidazol-4-yl)-2-oxopropyl phosphate + H2O (R03457, EC 4.2.1.19). Catalysed by imidazoleglycerol-phosphate dehydratase: hisB (MoryE10_00120).
7. 3-(Imidazol-4-yl)-2-oxopropyl phosphate <=> L-Histidinol phosphate. L-Histidinol phosphate + 2-Oxoglutarate <=> 3-(Imidazol-4-yl)-2-oxopropyl phosphate + L-Glutamate (R03243, EC 2.6.1.9). Catalysed by histidinol-phosphate aminotransferase: hisC1 (MoryE10_17910), hisC2 (MoryE10_22940).
8. L-Histidinol phosphate => L-Histidinol. Reaction R03013.
9. L-Histidinol => L-Histidinal. L-Histidinol + NAD+ <=> L-Histidinal + NADH + H+ (R03012, EC 1.1.1.23). Catalysed by histidinol dehydrogenase: hisD (MoryE10_17920).
10. L-Histidinal => L-Histidine. L-Histidinal + H2O + NAD+ <=> L-Histidine + NADH + H+ (R01163, EC 1.1.1.23). Catalysed by histidinol dehydrogenase: hisD.

Further reactions
  L-Glutamate + L-Cysteine => gamma-L-Glutamyl-L-cysteine. ATP + L-Glutamate + L-Cysteine <=> ADP + Orthophosphate + gamma-L-Glutamyl-L-cysteine (R00894, EC 6.3.2.2). Catalysed by glutamate---cysteine ligase: gshA (MoryE10_26000).

Modules complete in this genome
  Histidine biosynthesis, PRPP => histidine (M00026)
